Vesicle trafficking > post-Golgi trafficking > clathrin coated vesicle (CCV) machinery > clathrin triskelion structure > heavy chain
Durio zibethinus, MapMan bin assignment (PLAZA 5.0)

Identifier: 22.3.1.1.1
Parent bin: Vesicle trafficking > post-Golgi trafficking > clathrin coated vesicle (CCV) machinery > clathrin triskelion structure

Genes assigned to this bin (3):
- Duzib106G1565
- Duzib114G0136
- Duzib128G1879
